Beta-ketoadipate pathway in Rhizorhabdus histidinilytica

Class: Aromatic compound metabolism. Proteins placed by automatic annotation (unreviewed entries).

Sub-pathway: 5-oxo-4,5-dihydro-2-furylacetate from catechol
Step 1 of 3: catechol 1,2-dioxygenase (EC 1.13.11.1). Genes: SAMN06295920_10361 (A0A1T5BKQ6)
  catechol + O2 = cis,cis-muconate + 2 H(+) [RHEA:23852]
Step 3 of 3: muconolactone Delta-isomerase (EC 5.3.3.4). Genes: SAMN06295920_10360 (A0A1T5BJ91)
  (S)-muconolactone = (4,5-dihydro-5-oxofuran-2-yl)-acetate [RHEA:12348]
